MapMan bin: Carbohydrate metabolism > sucrose metabolism > degradation > hexokinase
Species: Trifolium pratense
Database: MapMan bin assignment (PLAZA 5.0)
Identifier: 3.1.4.3
Parent bin: Carbohydrate metabolism > sucrose metabolism > degradation

Genes assigned to this bin (8):
TPR.G22427, TPR.G23495, TPR.G26397, TPR.G33509, TPR.G33537, TPR.G35438, TPR.G37960, TPR.G40352
